A KEGG organism pathway
Organism: Macrococcus equi (Prokaryotes > Bacteria > Bacilli > Macrococcus)
Projected from a reference pathway through KEGG orthologs, so not all of it need apply to this organism.
Only part of this genome's gene assignments is listed here.

Reaction sequence 1
1. Glycine + Lipoylprotein <=> [Protein]-S8-aminomethyldihydrolipoyllysine + CO2 (R03425, EC 1.4.4.2). Catalysed by glycine cleavage system P protein (glycine dehydrogenase) subunit 1: gcvPA (ACMGE4_03895).
2. [Protein]-S8-aminomethyldihydrolipoyllysine + Tetrahydrofolate <=> Dihydrolipoylprotein + 5,10-Methylenetetrahydrofolate + Ammonia (R04125, EC 2.1.2.10). Catalysed by glycine cleavage system T protein (aminomethyltransferase): gcvT (ACMGE4_03890).
3. Dihydrolipoylprotein <=> Lipoylprotein. Dihydrolipoylprotein + NAD+ <=> Lipoylprotein + NADH + H+ (R03815, EC 1.8.1.4). Catalysed by dihydrolipoyl dehydrogenase: lpdA (ACMGE4_06510).
4. From the substrate of step 2: Glycine + Tetrahydrofolate => Ammonia + 5,10-Methylenetetrahydrofolate. Glycine + Tetrahydrofolate + NAD+ <=> 5,10-Methylenetetrahydrofolate + Ammonia + CO2 + NADH + H+ (R01221, EC 1.4.1.27). Catalysed by glycine cleavage system P protein (glycine dehydrogenase) subunit 1: gcvPA; dihydrolipoyl dehydrogenase: lpdA; glycine cleavage system T protein (aminomethyltransferase): gcvT; glycine cleavage system H protein: gcvH (ACMGE4_07465).

Reaction sequence 2 (genes listed for only part of it)
1. Octanoyl-[acp] => [Lipoyl-carrier protein E2]-N6-octanoyl-L-lysine. Reaction R12427.
2. [Lipoyl-carrier protein E2]-N6-octanoyl-L-lysine => Enzyme N6-(dihydrolipoyl)lysine. [Lipoyl-carrier protein E2]-N6-octanoyl-L-lysine + [Fe-S] cluster scaffold protein carrying a [4Fe-4S]2+ cluster + 2 S-Adenosyl-L-methionine + 2 Reduced [2Fe-2S] ferredoxin + 8 H+ <=> Enzyme N6-(dihydrolipoyl)lysine + [Fe-S] cluster scaffold protein + 2 Hydrogen sulfide + 4 Fe2+ + 2 L-Methionine + 2 5'-Deoxyadenosine + 2 Oxidized [2Fe-2S] ferredoxin (R12423, EC 2.8.1.8). Catalysed by lipoyl synthase: lipA (ACMGE4_07375).
3. From the substrate of step 1: Octanoyl-[acp] => [Glycine cleavage system H]-N6-octanoyl-L-lysine. Reaction R12428.
4. [Glycine cleavage system H]-N6-octanoyl-L-lysine => Dihydrolipoylprotein. [Glycine cleavage system H]-N6-octanoyl-L-lysine + [Fe-S] cluster scaffold protein carrying a [4Fe-4S]2+ cluster + 2 S-Adenosyl-L-methionine + 2 Reduced [2Fe-2S] ferredoxin + 8 H+ <=> Dihydrolipoylprotein + [Fe-S] cluster scaffold protein + 2 Hydrogen sulfide + 4 Fe2+ + 2 L-Methionine + 2 5'-Deoxyadenosine + 2 Oxidized [2Fe-2S] ferredoxin (R12424, EC 2.8.1.8). Catalysed by lipoyl synthase: lipA.

Further reactions
- Pyruvate + Thiamin diphosphate => 2-(alpha-Hydroxyethyl)thiamine diphosphate. Pyruvate + Thiamin diphosphate <=> 2-(alpha-Hydroxyethyl)thiamine diphosphate + CO2 (R00014, EC 1.2.4.1). Catalysed by pyruvate dehydrogenase E1 component subunit alpha: pdhA (ACMGE4_06525).
- 2-(alpha-Hydroxyethyl)thiamine diphosphate + Enzyme N6-(lipoyl)lysine <=> [Dihydrolipoyllysine-residue acetyltransferase] S-acetyldihydrolipoyllysine + Thiamin diphosphate (R03270, EC 1.2.4.1). Catalysed by pyruvate dehydrogenase E1 component subunit alpha: pdhA.
- [Dihydrolipoyllysine-residue acetyltransferase] S-acetyldihydrolipoyllysine => Acetyl-CoA + Enzyme N6-(dihydrolipoyl)lysine. Acetyl-CoA + Enzyme N6-(dihydrolipoyl)lysine <=> CoA + [Dihydrolipoyllysine-residue acetyltransferase] S-acetyldihydrolipoyllysine (R02569, EC 2.3.1.12). Catalysed by pyruvate dehydrogenase E2 component (dihydrolipoyllysine-residue acetyltransferase): ACMGE4_06515.
- Enzyme N6-(dihydrolipoyl)lysine <=> Enzyme N6-(lipoyl)lysine. Enzyme N6-(dihydrolipoyl)lysine + NAD+ <=> Enzyme N6-(lipoyl)lysine + NADH + H+ (R07618, EC 1.8.1.4). Catalysed by dihydrolipoyl dehydrogenase: lpdA.
- [Dihydrolipoyllysine-residue succinyltransferase] S-glutaryldihydrolipoyllysine => Enzyme N6-(dihydrolipoyl)lysine + Glutaryl-CoA. Glutaryl-CoA + Enzyme N6-(dihydrolipoyl)lysine <=> CoA + [Dihydrolipoyllysine-residue succinyltransferase] S-glutaryldihydrolipoyllysine (R02571, EC 2.3.1.61). Catalysed by 2-oxoglutarate dehydrogenase E2 component (dihydrolipoamide succinyltransferase): odhB (ACMGE4_04630).
- [Dihydrolipoyllysine-residue succinyltransferase] S-succinyldihydrolipoyllysine => Succinyl-CoA + Enzyme N6-(dihydrolipoyl)lysine. Succinyl-CoA + Enzyme N6-(dihydrolipoyl)lysine <=> CoA + [Dihydrolipoyllysine-residue succinyltransferase] S-succinyldihydrolipoyllysine (R02570, EC 2.3.1.61). Catalysed by 2-oxoglutarate dehydrogenase E2 component (dihydrolipoamide succinyltransferase): odhB.

This pathway is Lipoic acid metabolism - Macrococcus equi.
KEGG pathway maeq00785
Class: Metabolism > Metabolism of cofactors and vitamins

Modules complete in this genome
- Lipoic acid biosynthesis, animals and bacteria, octanoyl-ACP => dihydrolipoyl-H => dihydrolipoyl-E2 (M00883)
